Chromatin organisation > post-translational histone modification > PRC1 bifunctional histone ubiquitination and methylation reader complex > core components > modification writer component RING1
Solanum lycopersicum, MapMan bin assignment (MapMan store resource 539)

Identifier: 12.3.4.1.2
Parent bin: Chromatin organisation > post-translational histone modification > PRC1 bifunctional histone ubiquitination and methylation reader complex > core components

Genes assigned to this bin (2):
- LOC101248496 (putative E3 ubiquitin-protein ligase RING1a)
- Solyc02g077890
